Organism: Sus scrofa

Inferred computationally, by protein orthology, from the curated human pathway; names of forms and residue numbers follow that pathway's proteins.

Steps, following the curated links (steps without a link are placed after those that make their inputs):

Step 1. GUCA binds Ca2+ to form GUCA:Ca2+
Reaction: GUCA [photoreceptor disc membrane] + Ca2+ [cytosol] -> GUCA:Ca2+ [photoreceptor disc membrane]
Where:
  GUCA = any of GUCA1A, GUCA1B
  GUCA:Ca2+ = any of GUCA1A:Ca2+, GUCA1B:Ca2+
  GUCA1A:Ca2+ = complex of GUCA1A, Ca2+
  GUCA1B:Ca2+ = complex of Ca2+, GUCA1B
Evidence (PubMed): 9119368, 7983048, 10037746

Step 2. GUCYs converts GTP to cGMP
Reaction: GTP -> cGMP + PPi
Compartment: cytosol
Catalysed by: GUCY2D [photoreceptor disc membrane], guanylate cyclase activity (EC 4.6.1.2)
Positive regulators: GUCA1A | GUCA1B
Inhibited by: GCAP2:Ca2+ | GCAP1:Ca2+ | GUCA:Ca2+ [photoreceptor disc membrane]
Where:
  cGMP = 3',5'-cyclic GMP(1-)
  GCAP2:Ca2+ = complex of GUCA1B, 2 Ca2+
  GCAP1:Ca2+ = complex of 2 Ca2+, GUCA1A
Evidence (PubMed): 9119368, 7983048, 10037746, 1356371, 7777544
Next: step 3

Step 3. cGMP binds CNG channel to form cGMP:CNG channel
Reaction: cGMP [cytosol] + CNG channel [plasma membrane] -> cGMP:CNG channel [plasma membrane]
Where:
  CNG channel = complex of CNGB1, 3 CNGA1
  cGMP:CNG channel = complex of cGMP, CNG channel
Evidence (PubMed): 7682292, 1379636

Step 4. METAP1/2 demethylates GNAT1
Reaction: GNAT1(1-350) -> L-Met + GNAT1 (Met removed)
Compartment: cytosol
Catalysed by: METAP1/2, aminopeptidase activity (EC 3.4.11.-)
Where:
  L-Met = L-methionine zwitterion
  METAP1/2 = any of METAP1:2Co2+, METAP2:2Co2+
  METAP1:2Co2+ = complex of METAP1, 2 Co2+
  Co2+ = cobalt atom
  METAP2:2Co2+ = complex of METAP2, 2 Co2+
Evidence (PubMed): 17636946, 16274222, 17114291, 7644482

Step 5. NMT1/2 transfer MYS to GNAT1
Reaction: GNAT1 (Met removed) [cytosol] + MYS-CoA [cytosol] -> N-(C14:0)-GNAT1 [photoreceptor disc membrane] + CoA-SH [cytosol]
Catalysed by: NMT1/2 [cytosol], glycylpeptide N-tetradecanoyltransferase activity (EC 2.3.1.97)
Where:
  MYS-CoA = myristoyl-CoA(4-)
  N-(C14:0)-GNAT1: with N-myristoylglycine at 2
  CoA-SH = coenzyme A(4-)
  NMT1/2 = any of NMT1, NMT2
Evidence (PubMed): 9506952, 9353336, 3006923

Step 6. at-retinyl is hydrolysed from p-MII:SAG to release atRAL
Reaction: H2O [cytosol] + p-MII:SAG [photoreceptor disc membrane] -> atRAL [photoreceptor disc membrane] + p-RHO:SAG [photoreceptor disc membrane]
Where:
  p-MII:SAG = complex of SAG, p-S334,338,343-at-retinyl-RHO
  p-S334,338,343-at-retinyl-RHO: with O-phospho-L-serine at 334, O-phospho-L-serine at 338, O-phospho-L-serine at 343, N6-3,4-didehydroretinylidene-L-lysine at 296
  atRAL = all-trans-retinal
  p-RHO:SAG = complex of SAG, p-S334,338,343-RHO
  p-S334,338,343-RHO: with O-phospho-L-serine at 334, O-phospho-L-serine at 338, O-phospho-L-serine at 343
Evidence (PubMed): 4772407

Step 7. PP2A dephosphorylates p-RHO to RHO
Reaction: 3 H2O [cytosol] + p-S334,338,343-RHO [photoreceptor disc membrane] -> 3 Pi [cytosol] + RHO [photoreceptor disc membrane]
Catalysed by: PPEF1:Mg2+ [cytosol], protein serine/threonine phosphatase activity (EC 3.1.3.16)
Positive regulators: Ca2+ [cytosol]
Inhibited by: p-MII:SAG [photoreceptor disc membrane]
Where:
  PPEF1:Mg2+ = complex of Mg2+, PPEF1
Evidence (PubMed): 11713293, 3164688, 8706659, 2550422, 9430683, 2540796, 2558719
Leads on, in another pathway, to: 11-cis-retinal binds to rhodopsin

Step 8. GRK1,4,7 phosphorylate MII to p-MII
Reaction: at-retinyl-RHO [photoreceptor disc membrane] + 3 ATP [cytosol] -> 3 ADP [cytosol] + p-S334,338,343-at-retinyl-RHO [photoreceptor disc membrane]
Catalysed by: GRK1,4,7 [photoreceptor disc membrane], rhodopsin kinase activity (EC 2.7.11.14)
Inhibited by: p-MII:SAG [photoreceptor disc membrane] | S-farn-GRK1:RCVRN:Ca2+ [photoreceptor disc membrane] | Ca2+ [cytosol]
Where:
  at-retinyl-RHO: with N6-retinylidene-L-lysine at 296
  GRK1,4,7 = any of GRK4-1, GRK7, S-farn-GRK1
  S-farn-GRK1: with S-farnesyl-L-cysteine at 560
  S-farn-GRK1:RCVRN:Ca2+ = complex of Ca2+, RCVRN, S-farn-GRK1
Evidence (PubMed): 3164688, 1387789, 18803695, 20430952, 11754336, 8812493, 8626439, 22658984, 15946941
Follows, from another pathway: Rhodopsin activation

Step 9. GNAT1-GTP hydrolyses its bound GTP to GDP
Reaction: H2O [cytosol] + GNAT1-GTP:PDE6 [photoreceptor disc membrane] -> GNAT1-GDP [photoreceptor disc membrane] + Pi [cytosol] + PDE6 [photoreceptor disc membrane]
Catalysed by: GNAT1-GTP:PDE6 [photoreceptor disc membrane], GTPase activity (active unit: GNAT1(2-350)) (EC 3.6.5.-)
Positive regulators: RGS9-1:GNB5:RGS9BP [photoreceptor disc membrane]
Where:
  GNAT1-GTP:PDE6 = complex of PDE6, GNAT1-GTP
  PDE6 = complex of PDE6A(2-860), PDE6B(1-851), 2 PDE6G
  GNAT1-GTP = complex of GTP, N-ACYL-GNAT1
  N-ACYL-GNAT1 = any of N-(C12:0)-GNAT1, N-(C14:1)-GNAT1, N-(C14:2)-GNAT1, N-(C14:0)-GNAT1
  N-(C12:0)-GNAT1: with modified glycine residue at 2
  N-(C14:1)-GNAT1: with N-(cis-delta 5)-tetradecaenoylglycine at 2
  N-(C14:2)-GNAT1: with N-(cis,cis-delta 5,delta 8)-tetradecadienoylglycine at 2
  GNAT1-GDP = complex of GDP, N-ACYL-GNAT1
  RGS9-1:GNB5:RGS9BP = complex of GNB5-1, RGS9(1-484), RGS9BP
Evidence (PubMed): 10564809, 10676965, 19818506, 10051575, 14702087, 9459445, 16908407, 12119397

Participating genes (23): CNGA1, CNGB1, GNAT1, GNB5, GRK1, GRK4, GRK7, GUCA1A, GUCA1B, GUCY2D, METAP1, METAP2, NMT1, NMT2, PDE6A, PDE6B, PDE6G, PPEF1, RCVRN, RGS9, RGS9BP, RHO, SAG

Pathway: Inactivation, recovery and regulation of the phototransduction cascade
Reactome R-SSC-2514859; GO: regulation of opsin-mediated signaling pathway (GO:0022400)

Part of: The phototransduction cascade

Evidence (PubMed): 20430952, 22658984